A KEGG organism pathway
Organism: Halobacillus salinarum (Prokaryotes > Bacteria > Bacilli > Halobacillus)
Projected from a reference pathway through KEGG orthologs, so not all of it need apply to this organism.
Only part of this genome's gene assignments is listed here.

Genes:
pnp (MUN89_13750): polyribonucleotide nucleotidyltransferase [K00962; EC 2.7.7.8]
dnaB (MUN89_02515): replicative DNA helicase [K02314; EC 5.6.2.3]
dnaB (MUN89_05545): replicative DNA helicase [K02314; EC 5.6.2.3]
dnaG (MUN89_10840): DNA primase [K02316; EC 2.7.7.101]
polA (MUN89_09810): DNA polymerase I [K02335; EC 2.7.7.7]
dnaE (MUN89_09730): DNA polymerase III subunit alpha [K02337; EC 2.7.7.7]
dnaN (MUN89_01925): DNA polymerase III subunit beta [K02338; EC 2.7.7.7]
holA (MUN89_10660): DNA polymerase III subunit delta [K02340; EC 2.7.7.7]
holB (MUN89_01620): DNA polymerase III subunit delta' [K02341; EC 2.7.7.7]
MUN89_11325: 3'-5' exonuclease [K02342; EC 2.7.7.7]
MUN89_19420: 3'-5' exoribonuclease [K02342; EC 2.7.7.7]
dnaX (MUN89_01685): DNA polymerase III subunit gamma/tau [K02343; EC 2.7.7.7]
ssb (MUN89_02095): single-strand DNA-binding protein [K03111]
MUN89_20815: DNA topoisomerase 3 [K03169; EC 5.6.2.1]
MUN89_12465: SMC family ATPase [K03546]
MUN89_12460: exonuclease SbcCD subunit D [K03547]
ruvA (MUN89_10345): Holliday junction branch migration protein RuvA [K03550]
ruvB (MUN89_10350): Holliday junction branch migration DNA helicase RuvB [K03551; EC 5.6.2.4]
recA (MUN89_13630): recombination protein RecA [K03553]
recX (MUN89_17535): regulatory protein [K03565]
MUN89_10480: ATP-dependent RecD-like DNA helicase [K03581; EC 3.1.11.5]
recO (MUN89_10810): DNA repair protein RecO (recombination protein O) [K03584]
recF (MUN89_01915): DNA replication and repair protein RecF [K03629]
recN (MUN89_11305): DNA repair protein RecN (Recombination protein N) [K03631]
recQ (MUN89_04675): DNA helicase RecQ [K03654; EC 5.6.2.4]
MUN89_11900: RecQ family ATP-dependent DNA helicase [K03654; EC 5.6.2.4]
recG (MUN89_14180): ATP-dependent DNA helicase RecG [K03655; EC 5.6.2.4]
MUN89_04395: AAA family ATPase [K03657; EC 5.6.2.4]
MUN89_08295: UvrD-helicase domain-containing protein [K03657; EC 5.6.2.4]
MUN89_17055: AAA family ATPase [K03657; EC 5.6.2.4]
MUN89_18230: UvrD-helicase domain-containing protein [K03657; EC 5.6.2.4]
pcrA (MUN89_19810): DNA helicase PcrA [K03657; EC 5.6.2.4]
recU (MUN89_12270): recombination protein U [K03700]
MUN89_13805: PolC-type DNA polymerase III [K03763; EC 2.7.7.7]
priA (MUN89_14265): primosomal protein N' [K04066; EC 5.6.2.4]
recR (MUN89_01675): recombination protein RecR [K06187]
recJ (MUN89_10410): single-stranded-DNA-specific exonuclease [K07462; EC 3.1.-.-]
dnaI (MUN89_09855): primosomal protein DnaI [K11144]
addA (MUN89_16395): helicase-exonuclease AddAB subunit AddA [K16898; EC 5.6.2.4, 3.1.-.-]
addB (MUN89_16400): helicase-exonuclease AddAB subunit AddB [K16899; EC 5.6.2.4, 3.1.-.-]

Name of this pathway: Homologous recombination - Halobacillus salinarum
KEGG pathway hsan03440
Class: Genetic Information Processing > Replication and repair
